# Metabolism of xenobiotics by cytochrome P450 - Bombus impatiens (common eastern bumble bee)
KEGG pathway bim00980
Organism: Bombus impatiens (common eastern bumble bee) (Eukaryotes > Animals > Insects > Hymenoptera)
Genes are placed on KEGG's reference pathway by orthology. The organism may not use every step.
Class: Metabolism > Xenobiotics biodegradation and metabolism

[Reactions]
  (1R,2S)-Naphthalene 1,2-oxide => (1R)-Hydroxy-(2R)-glutathionyl-1,2-dihydronaphthalene. (1R,2S)-Naphthalene 1,2-oxide + Glutathione <=> (1R)-Hydroxy-(2R)-glutathionyl-1,2-dihydronaphthalene (R07002, EC 2.5.1.18). Catalysed by glutathione S-transferase: 100742467, 100742680, 100743486, 100745560, 100745649, 100745772, 100747291, gfzf (100749735), 100750008, 112211992; prostaglandin-H2 D-isomerase / glutathione transferase: GstS1 (100747223), 100747342, GstS4 (100747535), 100750129.
  1,2-Dihydronaphthalene-1,2-diol => Naphthalene-1,2-diol. 1,2-Dihydronaphthalene-1,2-diol + NADP+ <=> Naphthalene-1,2-diol + NADPH + H+ (R07015, EC 1.3.1.20). Catalysed by dihydrodiol dehydrogenase / D-xylose 1-dehydrogenase (NADP): 100740559.
  (1S,2R)-Naphthalene 1,2-oxide => (1R)-Glutathionyl-(2R)-hydroxy-1,2-dihydronaphthalene. (1S,2R)-Naphthalene 1,2-oxide + Glutathione <=> (1R)-Glutathionyl-(2R)-hydroxy-1,2-dihydronaphthalene (R07003, EC 2.5.1.18). Catalysed by glutathione S-transferase: 100742467, 100742680, 100743486, 100745560, 100745649, 100745772, 100747291, gfzf, 100750008, 112211992; prostaglandin-H2 D-isomerase / glutathione transferase: GstS1, 100747342, GstS4, 100750129.
  (1S,2R)-Naphthalene 1,2-oxide => (1S)-Hydroxy-(2S)-glutathionyl-1,2-dihydronaphthalene. (1S,2R)-Naphthalene 1,2-oxide + Glutathione <=> (1S)-Hydroxy-(2S)-glutathionyl-1,2-dihydronaphthalene (R07004, EC 2.5.1.18). Catalysed by glutathione S-transferase: 100742467, 100742680, 100743486, 100745560, 100745649, 100745772, 100747291, gfzf, 100750008, 112211992; prostaglandin-H2 D-isomerase / glutathione transferase: GstS1, 100747342, GstS4, 100750129.
  1-Nitronaphthalene-7,8-oxide => 1-Nitro-7-hydroxy-8-glutathionyl-7,8-dihydronaphthalene. 1-Nitronaphthalene-7,8-oxide + Glutathione <=> 1-Nitro-7-hydroxy-8-glutathionyl-7,8-dihydronaphthalene (R07023, EC 2.5.1.18). Catalysed by glutathione S-transferase: 100742467, 100742680, 100743486, 100745560, 100745649, 100745772, 100747291, gfzf, 100750008, 112211992; prostaglandin-H2 D-isomerase / glutathione transferase: GstS1, 100747342, GstS4, 100750129.
  1-Nitronaphthalene-7,8-oxide => 1-Nitro-7-glutathionyl-8-hydroxy-7,8-dihydronaphthalene. 1-Nitronaphthalene-7,8-oxide + Glutathione <=> 1-Nitro-7-glutathionyl-8-hydroxy-7,8-dihydronaphthalene (R07024, EC 2.5.1.18). Catalysed by glutathione S-transferase: 100742467, 100742680, 100743486, 100745560, 100745649, 100745772, 100747291, gfzf, 100750008, 112211992; prostaglandin-H2 D-isomerase / glutathione transferase: GstS1, 100747342, GstS4, 100750129.
  1-Nitronaphthalene-5,6-oxide => 1-Nitro-5-hydroxy-6-glutathionyl-5,6-dihydronaphthalene. 1-Nitronaphthalene-5,6-oxide + Glutathione <=> 1-Nitro-5-hydroxy-6-glutathionyl-5,6-dihydronaphthalene (R07025, EC 2.5.1.18). Catalysed by glutathione S-transferase: 100742467, 100742680, 100743486, 100745560, 100745649, 100745772, 100747291, gfzf, 100750008, 112211992; prostaglandin-H2 D-isomerase / glutathione transferase: GstS1, 100747342, GstS4, 100750129.
  1-Nitronaphthalene-5,6-oxide => 1-Nitro-5-glutathionyl-6-hydroxy-5,6-dihydronaphthalene. 1-Nitronaphthalene-5,6-oxide + Glutathione <=> 1-Nitro-5-glutathionyl-6-hydroxy-5,6-dihydronaphthalene (R07026, EC 2.5.1.18). Catalysed by glutathione S-transferase: 100742467, 100742680, 100743486, 100745560, 100745649, 100745772, 100747291, gfzf, 100750008, 112211992; prostaglandin-H2 D-isomerase / glutathione transferase: GstS1, 100747342, GstS4, 100750129.
  Bromobenzene-3,4-oxide => 3,4-Dihydro-3-hydroxy-4-S-glutathionyl bromobenzene. Bromobenzene-3,4-oxide + Glutathione <=> 3,4-Dihydro-3-hydroxy-4-S-glutathionyl bromobenzene (R07069, EC 2.5.1.18). Catalysed by glutathione S-transferase: 100742467, 100742680, 100743486, 100745560, 100745649, 100745772, 100747291, gfzf, 100750008, 112211992; prostaglandin-H2 D-isomerase / glutathione transferase: GstS1, 100747342, GstS4, 100750129.
  Bromobenzene-2,3-oxide => 2,3-Dihydro-2-S-glutathionyl-3-hydroxy bromobenzene. Bromobenzene-2,3-oxide + Glutathione <=> 2,3-Dihydro-2-S-glutathionyl-3-hydroxy bromobenzene (R07070, EC 2.5.1.18). Catalysed by glutathione S-transferase: 100742467, 100742680, 100743486, 100745560, 100745649, 100745772, 100747291, gfzf, 100750008, 112211992; prostaglandin-H2 D-isomerase / glutathione transferase: GstS1, 100747342, GstS4, 100750129.
  Benzo[a]pyrene-7,8-dihydrodiol => 7,8-Dihydro-7-hydroxy-8-S-glutathionyl-benzo[a]pyrene. Benzo[a]pyrene-7,8-dihydrodiol + Glutathione <=> 7,8-Dihydro-7-hydroxy-8-S-glutathionyl-benzo[a]pyrene + H2O (R07084, EC 2.5.1.18). Catalysed by glutathione S-transferase: 100742467, 100742680, 100743486, 100745560, 100745649, 100745772, 100747291, gfzf, 100750008, 112211992; prostaglandin-H2 D-isomerase / glutathione transferase: GstS1, 100747342, GstS4, 100750129.
  Benzo[a]pyrene-4,5-oxide => 4,5-Dihydro-4-hydroxy-5-S-glutathionyl-benzo[a]pyrene. Benzo[a]pyrene-4,5-oxide + Glutathione <=> 4,5-Dihydro-4-hydroxy-5-S-glutathionyl-benzo[a]pyrene (R07083, EC 2.5.1.18). Catalysed by glutathione S-transferase: 100742467, 100742680, 100743486, 100745560, 100745649, 100745772, 100747291, gfzf, 100750008, 112211992; prostaglandin-H2 D-isomerase / glutathione transferase: GstS1, 100747342, GstS4, 100750129.
  2,2-Dichloroacetaldehyde => S-(2,2-Dichloro-1-hydroxy)ethyl glutathione. 2,2-Dichloroacetaldehyde + Glutathione <=> S-(2,2-Dichloro-1-hydroxy)ethyl glutathione (R07091, EC 2.5.1.18). Catalysed by glutathione S-transferase: 100742467, 100742680, 100743486, 100745560, 100745649, 100745772, 100747291, gfzf, 100750008, 112211992; prostaglandin-H2 D-isomerase / glutathione transferase: GstS1, 100747342, GstS4, 100750129.
  1,1-Dichloroethylene epoxide => 2-(S-Glutathionyl)acetyl chloride. 1,1-Dichloroethylene epoxide + Glutathione <=> 2-(S-Glutathionyl)acetyl chloride + Hydrochloric acid (R07092, EC 2.5.1.18). Catalysed by glutathione S-transferase: 100742467, 100742680, 100743486, 100745560, 100745649, 100745772, 100747291, gfzf, 100750008, 112211992; prostaglandin-H2 D-isomerase / glutathione transferase: GstS1, 100747342, GstS4, 100750129.
  2-(S-Glutathionyl)acetyl chloride => 2-(S-Glutathionyl)acetyl glutathione. 2-(S-Glutathionyl)acetyl chloride + Glutathione <=> 2-(S-Glutathionyl)acetyl glutathione + Hydrochloric acid (R07094, EC 2.5.1.18). Catalysed by glutathione S-transferase: 100742467, 100742680, 100743486, 100745560, 100745649, 100745772, 100747291, gfzf, 100750008, 112211992; prostaglandin-H2 D-isomerase / glutathione transferase: GstS1, 100747342, GstS4, 100750129.
  Chloroacetyl chloride => S-(2-Chloroacetyl)glutathione. Chloroacetyl chloride + Glutathione <=> S-(2-Chloroacetyl)glutathione + Hydrochloric acid (R07093, EC 2.5.1.18). Catalysed by glutathione S-transferase: 100742467, 100742680, 100743486, 100745560, 100745649, 100745772, 100747291, gfzf, 100750008, 112211992; prostaglandin-H2 D-isomerase / glutathione transferase: GstS1, 100747342, GstS4, 100750129.
  Chloral hydrate => Trichloroacetate. Chloral hydrate + NAD+ <=> Trichloroacetate + NADH + H+ (R07104, EC 1.2.1.5). Catalysed by aldehyde dehydrogenase (NAD(P)+): Aldh-III (100744980).
  Chloral hydrate => Trichloroethanol. Chloral hydrate + NADH + H+ <=> Trichloroethanol + NAD+ + H2O (R07105, EC 1.1.1.1). Catalysed by S-(hydroxymethyl)glutathione dehydrogenase / alcohol dehydrogenase: Fdh (100744734).
  Trichloroethanol <=> Trichloroethanol glucuronide. Trichloroethanol + UDP-glucuronate <=> Trichloroethanol glucuronide + UDP (R07106, EC 2.4.1.17). Catalysed by glucuronosyltransferase: 100741391, 100741752, 100742237, 100743908, 100744195, 100744312, 100744554, 100740299, 100740744, 100750122.
  Trichloroethene => S-(1,2-Dichlorovinyl)glutathione. Trichloroethene + Glutathione <=> S-(1,2-Dichlorovinyl)glutathione + Hydrochloric acid (R07100, EC 2.5.1.18). Catalysed by glutathione S-transferase: 100742467, 100742680, 100743486, 100745560, 100745649, 100745772, 100747291, gfzf, 100750008, 112211992; prostaglandin-H2 D-isomerase / glutathione transferase: GstS1, 100747342, GstS4, 100750129.
  2-Bromoacetaldehyde => S-(Formylmethyl)glutathione. 2-Bromoacetaldehyde + Glutathione <=> S-(Formylmethyl)glutathione + Hydrobromic acid (R07116, EC 2.5.1.18). Catalysed by glutathione S-transferase: 100742467, 100742680, 100743486, 100745560, 100745649, 100745772, 100747291, gfzf, 100750008, 112211992; prostaglandin-H2 D-isomerase / glutathione transferase: GstS1, 100747342, GstS4, 100750129.
  1,2-Dibromoethane => Glutathione episulfonium ion. 1,2-Dibromoethane + Glutathione + H+ <=> Glutathione episulfonium ion + 2 Hydrobromic acid (R07113, EC 2.5.1.18). Catalysed by glutathione S-transferase: 100742467, 100742680, 100743486, 100745560, 100745649, 100745772, 100747291, gfzf, 100750008, 112211992; prostaglandin-H2 D-isomerase / glutathione transferase: GstS1, 100747342, GstS4, 100750129.
  Aflatoxin B1-exo-8,9-epoxide => Aflatoxin B1exo-8,9-epoxide-GSH. Aflatoxin B1-exo-8,9-epoxide + Glutathione <=> Aflatoxin B1exo-8,9-epoxide-GSH (R09409, EC 2.5.1.18). Catalysed by glutathione S-transferase: 100742467, 100742680, 100743486, 100745560, 100745649, 100745772, 100747291, gfzf, 100750008, 112211992; prostaglandin-H2 D-isomerase / glutathione transferase: GstS1, 100747342, GstS4, 100750129.
  4-(N-Nitrosomethylamino)-1-(3-pyridyl)-1-butanone => 4-(Methylnitrosamino)-1-(3-pyridyl)-1-butanol. 4-(N-Nitrosomethylamino)-1-(3-pyridyl)-1-butanone + NADPH + H+ <=> 4-(Methylnitrosamino)-1-(3-pyridyl)-1-butanol + NADP+ (R09420, EC 1.1.1.184). Catalysed by carbonyl reductase 1: 100747164.
  Links 4-(Methylnitrosamino)-1-(3-pyridyl)-1-butanol and 4-(Methylnitrosamino)-1-(3-pyridyl)-1-butanol glucuronide. 4-(Methylnitrosamino)-1-(3-pyridyl)-1-butanol + UDP-glucuronate <=> 4-(Methylnitrosamino)-1-(3-pyridyl)-1-butanol glucuronide + UDP (R09426, EC 2.4.1.17). Catalysed by glucuronosyltransferase: 100741391, 100741752, 100742237, 100743908, 100744195, 100744312, 100744554, 100740299, 100740744, 100750122.
  Links 4-(Methylnitrosamino)-1-(3-pyridyl)-1-butanol and NNAL-N-glucuronide. 4-(Methylnitrosamino)-1-(3-pyridyl)-1-butanol + UDP-glucuronate <=> NNAL-N-glucuronide + UDP (R09427, EC 2.4.1.17). Catalysed by glucuronosyltransferase: 100741391, 100741752, 100742237, 100743908, 100744195, 100744312, 100744554, 100740299, 100740744, 100750122.

[Compounds on the reference map, across all species]
Nicotine; Naphthalene; 1,4-Naphthoquinone; Naphthalene-1,2-diol; 1,2-Dihydronaphthalene-1,2-diol; Chloroacetic acid; Trichloroethene; Aflatoxin B1; Chloral hydrate; Trichloroethanol; Benzo[a]pyrene; Bromobenzene; 1,2-Dibromoethane; TCE epoxide; Dichloroacetate; Trichloroacetate; Aflatoxin B1exo-8,9-epoxide-GSH; 2-Naphthol; 1-Naphthol; 1,1-Dichloroethylene; 1-Nitronaphthalene; 4-Bromophenol; 9-Hydroxybenzo[a]pyrene; 1,2-Naphthoquinone; 1,2-Dihydroxy-3,4-epoxy-1,2,3,4-tetrahydronaphthalene; 1,4-Dihydroxynaphthalene; (1R,2S)-Naphthalene 1,2-oxide; (1S,2R)-Naphthalene 1,2-oxide; 1-Nitrosonaphthalene; N-Hydroxy-1-aminonaphthalene; 1-Naphthylamine; (1R)-Hydroxy-(2R)-glutathionyl-1,2-dihydronaphthalene; (1S)-Hydroxy-(2S)-glutathionyl-1,2-dihydronaphthalene; (1R)-Glutathionyl-(2R)-hydroxy-1,2-dihydronaphthalene; (1R)-Hydroxy-(2R)-N-acetyl-L-cysteinyl-1,2-dihydronaphthalene; (1R)-N-Acetyl-L-cysteinyl-(2R)-hydroxy-1,2-dihydronaphthalene; (1S)-Hydroxy-(2S)-N-acetyl-L-cysteinyl-1,2-dihydronaphthalene; (1R,2R)-3-[(1,2-Dihydro-2-hydroxy-1-naphthalenyl)thio]-2-oxopropanoic acid; 1-Nitronaphthalene-5,6-oxide; 1-Nitro-5,6-dihydroxy-dihydronaphthalene; 1-Nitronaphthalene-7,8-oxide; 1-Nitro-7-hydroxy-8-glutathionyl-7,8-dihydronaphthalene; 1-Nitro-7-glutathionyl-8-hydroxy-7,8-dihydronaphthalene; 1-Nitro-5-hydroxy-6-glutathionyl-5,6-dihydronaphthalene; 1-Nitro-5-glutathionyl-6-hydroxy-5,6-dihydronaphthalene; Bromobenzene-3,4-oxide; Bromobenzene-2,3-oxide; 2-Bromophenol; Bromobenzene-2,3-dihydrodiol; 4-Bromocatechol; Bromobenzene-3,4-dihydrodiol; 4-Bromophenol-2,3-epoxide; 4-Bromo-3,5-cyclohexadiene-1,2-dione; 3,4-Dihydro-3-hydroxy-4-S-glutathionyl bromobenzene; 2,3-Dihydro-2-S-glutathionyl-3-hydroxy bromobenzene; Benzo[a]pyrene-9,10-oxide; Benzo[a]pyrene-7,8-oxide; Benzo[a]pyrene-4,5-oxide; Benzo[a]pyrene-7,8-dihydrodiol; Benzo[a]pyrene-7,8-dihydrodiol-9,10-oxide; 9-Hydroxybenzo[a]pyrene-4,5-oxide; 4,5-Dihydro-4-hydroxy-5-S-glutathionyl-benzo[a]pyrene; 7,8-Dihydro-7-hydroxy-8-S-glutathionyl-benzo[a]pyrene; 1,1-Dichloroethylene epoxide; 2,2-Dichloroacetaldehyde; Chloroacetyl chloride; 2,2-Dichloro-1,1-ethanediol; S-(2,2-Dichloro-1-hydroxy)ethyl glutathione; 2-S-Glutathionyl acetate; 2-(S-Glutathionyl)acetyl glutathione; S-(2-Chloroacetyl)glutathione; 2-(S-Glutathionyl)acetyl chloride; Chloral; Dichloroacetyl chloride; S-(1,2-Dichlorovinyl)glutathione; Trichloroethanol glucuronide; 2-Bromoacetaldehyde; S-(Formylmethyl)glutathione; Thiodiacetic acid; Thiodiacetic acid sulfoxide; Glutathione episulfonium ion; S-(2-Hydroxyethyl)glutathione; S-(2-Hydroxyethyl)-N-acetyl-L-cysteine; S-[2-(N7-Guanyl)ethyl]-N-acetyl-L-cysteine; 4-(N-Nitrosomethylamino)-1-(3-pyridyl)-1-butanone; Aflatoxin M1; 7,12-Dimethylbenz[a]anthracene; 1a,11b-Dihydro-4,9-dimethylbenz[a]anthra[3,4-b]oxirene; trans-3,4-Dihydro-3,4-dihydroxy-7,12-dimethylbenz[a]anthracene; (1aalpha,2beta,3alpha,11calpha)-1a,2,3,11c-Tetrahydro-6,11-dimethylbenzo[6,7]phenanthro[3,4-b]oxirene-2,3-diol; 7-Hydroxymethyl-12-methylbenz[a]anthracene; 7-Hydroxymethyl-12-methylbenz[a]anthracene sulfate; 4-[(Hydroxymethyl)nitrosoamino]-1-(3-pyridinyl)-1-butanone; 4-(Nitrosoamino)-1-(3-pyridinyl)-1-butanone; 4-Hydroxy-1-(3-pyridinyl)-1-butanone; 4-Hydroxy-4-(methylnitrosoamino)-1-(3-pyridinyl)-1-butanone; 4-Oxo-1-(3-pyridyl)-1-butanone; N-Nitrosomethanamine; 3-Succinoylpyridine; 4-(Methylnitrosamino)-1-(3-pyridyl)-1-butanol; 1-(Methylnitrosoamino)-4-(3-pyridinyl)-1,4-butanediol; 5-(3-Pyridyl)-2-hydroxytetrahydrofuran; gamma-Hydroxy-3-pyridinebutanoate; alpha-[3-[(Hydroxymethyl)nitrosoamino]propyl]-3-pyridinemethanol; alpha-[3-(Nitrosoamino)propyl]-3-pyridinemethanol; 1-(3-Pyridinyl)-1,4-butanediol; Aflatoxin Q1; Aflatoxin B1-exo-8,9-epoxide; Aflatoxin B1 diol; Aflatoxin B1 dialdehyde; 6-[2,3-Dihydroxy-1-(hydroxymethyl)propyl]-1,2-dihydro-7-hydroxy-9-methoxy-cyclopenta[c][1]benzopyran-3,4-dione; 1,2,3,4-Tetrahydro-alpha,7-dihydroxy-beta-(hydroxymethyl)-9-methoxy-3,4-dioxocyclopenta[c][1]benzopyran-6-propanal; alpha-(1,2-Dihydroxyethyl)-1,2,3,4-tetrahydro-7-hydroxy-9-methoxy-3,4-dioxocyclopenta[c][1]benzopyran-6-acetaldehyde; Aflatoxin-M1-8,9-epoxide; Aflatoxin B1-endo-8,9-epoxide; 4-(Methylnitrosamino)-1-(1-oxido-3-pyridinyl)-1-butanone; 4-(Methylnitrosamino)-1-(3-pyridyl-N-oxide)-1-butanol; 7,12-Dimethylbenz[a]anthracene 5,6-oxide; 4-(Methylnitrosamino)-1-(3-pyridyl)-1-butanol glucuronide; NNAL-N-glucuronide; trans-5,6-Dihydro-5,6-dihydroxy-7,12-dimethylbenz[a]anthracene
